(S)-allantoin degradation in Diversispora epigaea

Class: Nitrogen metabolism. Proteins placed by automatic annotation (unreviewed entries).

Sub-pathway: allantoate from (S)-allantoin
Step 1 of 1: allantoinase (EC 3.5.2.5). Genes: Glove_146g32 (A0A397J2D9)
  (S)-allantoin + H2O = allantoate + H(+) [RHEA:17029]
